Pathway: Chloroalkane and chloroalkene degradation - Enterobacter bugandensis
KEGG pathway ebg00625
Organism: Enterobacter bugandensis (Prokaryotes > Bacteria > Enterobacteria > Enterobacter)
Projected from a reference pathway through KEGG orthologs, so not all of it need apply to this organism.
Class: Metabolism > Xenobiotics biodegradation and metabolism

[Reactions]
Chloroacetaldehyde => Chloroacetic acid. Chloroacetaldehyde + NAD+ + H2O <=> Chloroacetic acid + NADH + H+ (R05286, EC 1.2.1.3). Catalysed by aldehyde dehydrogenase (NAD+): FAI37_03795.
Chloroacetic acid => Glycolate. Chloroacetic acid + H2O <=> Glycolate + Hydrochloric acid (R05287, EC 3.8.1.3). Catalysed by haloacetate dehalogenase: FAI37_19495.
trans-3-Chloro-2-propene-1-ol => trans-3-Chloroallyl aldehyde. trans-3-Chloro-2-propene-1-ol + NAD+ <=> trans-3-Chloroallyl aldehyde + NADH + H+ (R05233, EC 1.1.1.1). Catalysed by S-(hydroxymethyl)glutathione dehydrogenase / alcohol dehydrogenase: FAI37_18570; acetaldehyde dehydrogenase / alcohol dehydrogenase: adhE (FAI37_16495); alcohol dehydrogenase, propanol-preferring: adhP (FAI37_17765); alcohol dehydrogenase: fucO (FAI37_07160).
trans-3-Chloroallyl aldehyde => trans-3-Chloroacrylic acid. trans-3-Chloroallyl aldehyde + H2O <=> trans-3-Chloroacrylic acid + 2 H+ (R05237, EC 1.2.1.3). Catalysed by aldehyde dehydrogenase (NAD+): FAI37_03795.
cis-3-Chloro-2-propene-1-ol => cis-3-Chloroallyl aldehyde. cis-3-Chloro-2-propene-1-ol + NAD+ <=> cis-3-Chloroallyl aldehyde + NADH + H+ (R05234, EC 1.1.1.1). Catalysed by S-(hydroxymethyl)glutathione dehydrogenase / alcohol dehydrogenase: FAI37_18570; acetaldehyde dehydrogenase / alcohol dehydrogenase: adhE; alcohol dehydrogenase, propanol-preferring: adhP; alcohol dehydrogenase: fucO.
cis-3-Chloroallyl aldehyde => cis-3-Chloroacrylic acid. cis-3-Chloroallyl aldehyde + H2O <=> cis-3-Chloroacrylic acid + 2 H+ (R05238, EC 1.2.1.3). Catalysed by aldehyde dehydrogenase (NAD+): FAI37_03795.
